Phosphonate and phosphinate metabolism - Neokomagataea tanensis
KEGG pathway ntn00440
Organism: Neokomagataea tanensis (Prokaryotes > Bacteria > Alphaproteobacteria > Neokomagataea)
Genes are placed on KEGG's reference pathway by orthology. The organism may not use every step.
Class: Metabolism > Metabolism of other amino acids

[Reactions]
- Phosphonoacetaldehyde => Acetaldehyde. Phosphonoacetaldehyde + H2O <=> Acetaldehyde + Orthophosphate (R00747, EC 3.11.1.1). Catalysed by phosphonoacetaldehyde hydrolase: D5366_06055.
- alpha-D-Ribose 1,2-cyclic phosphate 5-phosphate => D-Ribose 1,5-bisphosphate. alpha-D-Ribose 1,2-cyclic phosphate 5-phosphate + H2O <=> D-Ribose 1,5-bisphosphate (R10205, EC 3.1.4.55). Catalysed by phosphoribosyl 1,2-cyclic phosphate phosphodiesterase: D5366_00080.
